MapMan bin: Protein modification > phosphorylation > CMGC protein kinase superfamily > protein kinase (DYRK)
Species: Solanum lycopersicum
Database: MapMan bin assignment (MapMan store resource 539)
Identifier: 18.4.3.3
Parent bin: Protein modification > phosphorylation > CMGC protein kinase superfamily

Genes assigned to this bin (5):
LOC101245740, LOC101245853, LOC101246632, LOC101252371, LOC101252694
